Organism: Teichococcus coralli. Proteins placed by automatic annotation (unreviewed entries).

Other members. Genes: acpP (E0493_10265, A0A845B973)

Pathway: KDO(2)-lipid A biosynthesis (glycolipid biosynthesis) in Teichococcus coralli.
